Neurogenesis regulation in the olfactory epithelium
Organism: Sus scrofa. WikiPathways WP5265.
This pathway was inferred from Homo sapiens pathway WP5265.gpml (WP5265_r134513) with a 91.0% conversion rate.
Classified as: olfactory neuroblastoma; basal cell of olfactory epithelium; regulatory pathway pertinent to the brain; globose cell of olfactory epithelium; signaling pathway; Notch signaling pathway; regulatory pathway

Transcriptional regulatory network during neuronal and non-neuronal lineage in the olfactory epithelium.

How the pathway is wired (the order is not curated; it follows the arrows of the diagram):
1. ERBB4 [extracellular region] -- NRG1 [extracellular region]
2. ERBB4 [extracellular region] cleaves PSEN1 [extracellular region] (PMID 21195117)
3. PSEN1 [extracellular region] leads to NOTCH1 [extracellular region] (KEGG Pathway hsa04330)
4. PSEN1 [extracellular region] leads to APP [extracellular region] (WikiPathways WP5120)
5. PSEN1 [extracellular region] -- NGF [extracellular region] (PMID 19012753, 30108454, 11158238)
6. NOTCH1 [extracellular region] leads to HEY1 [extracellular region] (KEGG Pathway hsa04330)
7. NOTCH1 [extracellular region] leads to HES1 [extracellular region] (KEGG Pathway hsa04330)
8. NOTCH1 [extracellular region] leads to PLXND1 [extracellular region] (Reactome R-HSA-9021450)
9. HES1 [extracellular region] leads to STAT3 [extracellular region] (PMID 34925319, 35640677)
10. HES1 [extracellular region] inhibits NEUROG3 [extracellular region] (KEGG Pathway hsa04950)
11. STAT3 [extracellular region] -- MYC (PMID 35645616, 35583004)
12. STAT3 [extracellular region] -- IL17A (PMID 31421834, 35576719)
13. STAT3 [extracellular region] leads to SOX2 [extracellular region] (KEGG Pathway bta04550)
14. STAT3 [extracellular region] -- NGF [extracellular region]
15. NGF [extracellular region] leads to NGFR [extracellular region] (KEGG Pathway hsa04020)
16. NGFR [extracellular region] binds RTN4 [extracellular region] (PMID 28110636, 30201307)
17. NGFR [extracellular region] inhibits APP [extracellular region] (PMID 26991827, 33258176)
18. RTN4 [extracellular region] leads to RTN4R [extracellular region] (PMID 34221810)
19. APP [extracellular region] -- DAB1 [extracellular region] (PMID 19853035, 28298885)
20. APP [extracellular region] leads to MAPT [extracellular region] (WikiPathways WP5120)
21. DAB1 [extracellular region] inhibits MAP1B [extracellular region]
22. DAB1 [extracellular region] binds VLDLR [extracellular region] (Reactome R-HSA-8866376)
23. DAB1 [extracellular region] binds RELN [extracellular region] (Reactome R-HSA-8866376)
24. RELN [extracellular region] binds PAFAH1B1 [extracellular region] (PMID 28265585, 9291945)
25. RELN [extracellular region] binds VLDLR [extracellular region] (Reactome R-HSA-8866376)
26. RELN [extracellular region] modifies LRP8 [extracellular region] (PMID 23209795, 23758727)
27. PAFAH1B1 [extracellular region] leads to DAB1 [extracellular region] (PMID 28265585, 17330141)
28. PAFAH1B1 [extracellular region] leads to NDEL1 [extracellular region] (PMID 11163259)
29. LRP8 [extracellular region] -- VLDLR [extracellular region] (PMID 34665432, 34929721)
30. PLXND1 [extracellular region] binds SEMA4A [extracellular region] (Reactome R-HSA-416690)
31. CDK5R1 [extracellular region] leads to CDK5 [extracellular region] (PMID 10604467)
32. CDK5R1 [extracellular region] leads to MAPT [extracellular region] (WikiPathways WP5124)
33. CDK5 [extracellular region] leads to NDEL1 [extracellular region] (PMID 12796778, 22114287, 30651536)
34. CDK5 [extracellular region] leads to MAPT [extracellular region] (WikiPathways WP2059)
35. DLL1 [extracellular region] leads to NOTCH1 [extracellular region] (KEGG Pathway mmu04330)
36. GSK3B [extracellular region] leads to CDK5 [extracellular region] (PMID 35358667)
37. GSK3B [extracellular region] inhibits PSEN1 [extracellular region] (PMID 32668971, 35745273)
38. GSK3B [extracellular region] inhibits MAPT [extracellular region] (WikiPathways WP2038)
39. ID1 [extracellular region] inhibits TCF4 [extracellular region] (PMID 9242638)
40. ID1 [extracellular region] inhibits TCF3 [extracellular region] (PMID 9242638)
41. GHRL leads to STAT3 [extracellular region] (PMID 32528831, 31421834)
42. SOX2 -- ASCL1 (PMID 33011856, 33433737, 33023162)
43. SOX2 -- NEUROD1 (PMID 35505776, 35537586, 35728670)
44. ASCL1 -- TCF4 [extracellular region] (PMID 17878293)
45. ASCL1 binds TCF3 [extracellular region]
46. ID2 [extracellular region] inhibits TCF4 [extracellular region] (PMID 9242638)
47. ID2 [extracellular region] inhibits TCF3 [extracellular region] (PMID 9242638)
48. RET [extracellular region] leads to STAT3 [extracellular region] (PMID 25047660, 34207842)
49. NUMBL [extracellular region] inhibits NOTCH1 [extracellular region] (KEGG Pathway map04330)
50. NUMBL [extracellular region] -- NUMB [extracellular region] (PMID 34124033, 31129078, 35104799)
51. NUMB [extracellular region] inhibits NOTCH1 [extracellular region] (KEGG Pathway hsa04330)
52. NEURL1 [extracellular region] inhibits JAG1 [extracellular region]
53. NEURL1 [extracellular region] inhibits NOTCH1 [extracellular region]
54. JAG1 [extracellular region] inhibits NOTCH1 [extracellular region] (KEGG Pathway hsa04330)
55. MEF2C [extracellular region] -- MECP2 [extracellular region] (PMID 35408913)
56. MECP2 [extracellular region] inhibits BDNF [extracellular region] (PMID 14593183)
57. BDNF [extracellular region] leads to NGFR [extracellular region] (KEGG Pathway mmu04010)
58. BDNF [extracellular region] leads to NTRK1 [extracellular region] (KEGG Pathway mmu04010)
59. BDNF [extracellular region] leads to NTRK2 [extracellular region] (KEGG Pathway mmu04010)
60. NTRK1 [extracellular region] leads to STAT3 [extracellular region] (PMID 34066153, 31838083)
61. NTRK1 [extracellular region] -- NGFR [extracellular region] (PMID 34948057)
62. NTRK1 [extracellular region] leads to NGF [extracellular region] (PMID 35264466, 35346305)
63. NTRK1 [extracellular region] -- NTRK2 [extracellular region] (PMID 35328221, 35366592)
64. MARK2 [extracellular region] inhibits MAPT [extracellular region] (WikiPathways wp2038)
65. MARK2 [extracellular region] inhibits MAP2 [extracellular region] (PMID 18045904)
66. DISC1 [extracellular region] leads to NDEL1 [extracellular region] (PMID 17202468, 29103808)
67. FAIM [extracellular region] binds NGF [extracellular region] (PMID 15520226, 33425889)
68. CXCL12 [extracellular region] leads to STAT3 [extracellular region] (PMID 34580847, 35462338, 35264069)

Also drawn, without a connecting line: NTRK3 [extracellular region]; PAX6; MRE11; NUMB; KDM1A [extracellular region]; RET [extracellular region]; APP [extracellular region]; AGRN [extracellular region]

Members (57): HES1, APP, NEURL1, AGRN, NOTCH1, ERBB4, SOX2, MECP2, MAP1B, KDM1A, NEUROD1, BDNF, RET, SEMA4A, PAX6, MRE11, GHRL, ID1, ID2, TCF3, TCF4, NEUROG3, MEF2C, NTRK3, NTRK1, NTRK2, FAIM, NGF, PLXND1, CXCL12, NGFR, PSEN1, DAB1, DISC1, MAP2, NUMBL, LRP8, RELN, VLDLR, NDEL1, NUMB, MARK2, MAPT, PAFAH1B1, RTN4, RTN4R, STAT3, JAG1, DLL1, HEY1, GSK3B, CDK5R1, CDK5, NRG1, ASCL1, MYC, IL17A

Diagram labels: Supporting cells; Negative regulation of neurogenesis; Horizontal basal cells; Both positive and negative regulation in neurogenesis; ORN mature; Globose basal cells; Positive regulation of neurogenesis; Legend; Stimulation; Inhibition; Coexistence relation; Binding
References:
- Trouvilliez S et al. (2022) Direct interaction of TrkA/CD44v3 is essential for NGF-promoted aggressiveness of breast cancer cells. J Exp Clin Cancer Res. PMID 35346305
- Zhang H et al. (2020) Interleukin-27 decreases ghrelin production through signal transducer and activator of transcription 3-mechanistic target of rapamycin signaling. Acta Pharm Sin B. PMID 32528831
- Coccia E et al. (2020) FAIMIs Regulated by MiR-206, MiR-1-3p and MiR-133b. Front Cell Dev Biol. PMID 33425889
- Xiong W et al. (2021) SDF-1/CXCR4 axis promotes osteogenic differentiation of BMSCs through the JAK2/STAT3 pathway. Folia Histochem Cytobiol. PMID 34580847
- Chen WG et al. (2003) Derepression of BDNF transcription involves calcium-dependent phosphorylation of MeCP2. Science. PMID 14593183
- Lin C et al. (2020) Nerve growth factor (NGF)-TrkA axis in head and neck squamous cell carcinomatriggers EMT and confers resistance to the EGFR inhibitor erlotinib. Cancer Lett. PMID 31838083
- Abdelhamid M et al. (2022) ProbioticBifidobacterium breveMCC1274 Mitigates Alzheimer's Disease-Related Pathologies in Wild-Type Mice. Nutrients. PMID 35745273
- Yi C et al. (2021) Inactive variants of death receptor p75NTRreduce Alzheimer's neuropathology by interfering with APP internalization. EMBO J. PMID 33258176
- Ye F et al. (2017) DISC1 Regulates Neurogenesis via Modulating Kinetochore Attachment of Ndel1/Nde1 during Mitosis. Neuron. PMID 29103808
- Zhang G et al. (2007) The Pafah1b complex interacts with the reelin receptor VLDLR. PLoS One. PMID 17330141
- Zhihua Gao, Roseline Godbout (2012) Reelin-Disabled-1 signaling in neuronal migration: splicing takes the stage .
- Counts SE et al. (2001) The regulation of presenilin-1 by nerve growth factor. J Neurochem. PMID 11158238
- Ianni A et al. (2021) Depletion ofNumbandNumblikein Murine Lung Epithelial Cells Ameliorates Bleomycin-Induced Lung Fibrosis by Inhibiting the β-Catenin Signaling Pathway. Front Cell Dev Biol. PMID 34124033
- Clark GD et al. (1997) Predominant localization of the LIS family of gene products to Cajal-Retzius cells and ventricular neuroepithelium in the developing human cortex. J Neuropathol Exp Neurol. PMID 9291945
- Meng-xi Xiu, Yuan-meng Liu, Bo-hai Kuang (2020) The oncogenic role of Jagged1/Notch signaling in cancer Elsevier.
- Lombe CP et al. (2022) Bioinformatics Prediction and Analysis of MicroRNAs and Their Targets as Biomarkers for Prostate Cancer: A Preliminary Study. Mol Biotechnol. PMID 34665432
- Sasaki S et al. (2000) A LIS1/NUDEL/cytoplasmic dynein heavy chain complex in the developing and adult nervous system. Neuron. PMID 11163259
- Ho HY et al. (2020) Tricetin Suppresses Migration and Presenilin-1 Expression of Nasopharyngeal Carcinoma through Akt/GSK-3β Pathway. Am J Chin Med. PMID 32668971
- Alunni A et al. (2013) Notch3 signaling gates cell cycle entry and limits neural stem cell amplification in the adult pallium. Development. PMID 23863484
- Gao C et al. (2017) Roles of p75NTR in Maintaining Brain Hemostasis and the Implications for p75NTR-targeted Therapies. Curr Alzheimer Res. PMID 28110636
- Simone Mesman, Reinier Bakker, Marten P. Smidt (2020) Tcf4 is required for correct brain development during embryogenesis Elsevier.
- Liang ZT et al. (2019) Ghrelin up-regulates cartilage-specific genes via the ERK/STAT3 pathway in chondrocytes of patients with adolescent idiopathic scoliosis. Biochem Biophys Res Commun. PMID 31421834
- Zheng M et al. (2022) CXCL12 inhibits hair growth through CXCR4. Biomed Pharmacother. PMID 35462338
- Chai X et al. (2016) How does Reelin signaling regulate the neuronal cytoskeleton during migration? Neurogenesis (Austin). PMID 28265585
- Paul J Hanson,Veena Lin,Bruce M McManus (2019) Differential Expression of NRG1-ERBB4-PSEN1-NUP98 (NEPN) Signaling Axis as Potential Blood-Based Biomarkers for Viral Myocarditis Pathology.
- Fritzsch B (2021) An Integrated Perspective of Evolution and Development: From Genes to Function to Ear, Lateral Line and Electroreception. Diversity (Basel). PMID 35505776
- Wang N et al. (2019) Numb deficiency causes impaired trafficking of mGlu5 in neurons and autistic-like behaviors. Neurosci Lett. PMID 31129078
- Kelkawi AHA et al. (2022) Differentiation of PC12 cell line into neuron by Valproic acid encapsulated in the stabilized core-shell liposome-chitosan Nano carriers. Int J Biol Macromol. PMID 35537586
- Ohtsuka T et al. (2001) Roles of the basic helix-loop-helix genes Hes1 and Hes5 in expansion of neural stem cells of the developing brain. J Biol Chem. PMID 11399758
- Santos D et al. (2022) Microplastics- and copper-induced changes in neurogenesis and DNA methyltransferases in the early life stages of zebrafish. Chem Biol Interact. PMID 35728670
- Sole C et al. (2004) The death receptor antagonist FAIM promotes neurite outgrowth by a mechanism that depends on ERK and NF-kapp B signaling. J Cell Biol. PMID 15520226
- Saliba J et al. (2022) Standardized evidence-based approach for assessment of oncogenic and clinical significance of NTRK fusions. Cancer Genet. PMID 35366592
- Engert J et al. (2021) Evaluation of the Neurogenic Potential in the Rat Inferior Colliculus from Early Postnatal Days Until Adulthood. Mol Neurobiol. PMID 33011856
- Pandey JP et al. (2011) A Cdk5-dependent switch regulates Lis1/Ndel1/dynein-driven organelle transport in adult axons. J Neurosci. PMID 22114287
- Langlands K et al. (1997) Differential interactions of Id proteins with basic-helix-loop-helix transcription factors. J Biol Chem. PMID 9242638
- Liu J et al. (2018) Ghrelin prevents articular cartilage matrix destruction in human chondrocytes. Biomed Pharmacother. PMID 29291551
- Powell JC et al. (2009) Association between Presenilin-1 and TRAF6 modulates regulated intramembrane proteolysis of the p75NTR neurotrophin receptor. J Neurochem. PMID 19012753
- Toyo-oka K et al. (2003) 14-3-3epsilon is important for neuronal migration by binding to NUDEL: a molecular explanation for Miller-Dieker syndrome. Nat Genet. PMID 12796778
- Marc P. Forrest,Adrian J. Waite,Enca Martin-Rendon,Derek J. Blake (2013) Knockdown of Human TCF4 Affects Multiple Signaling Pathways Involved in Cell Survival, Epithelial to Mesenchymal Transition and Neuronal Differentiation PEER-REVIEWED.
- Wang QH et al. (2016) Intramuscular delivery of p75NTR ectodomain by an AAV vector attenuates cognitive deficits and Alzheimer's disease-like pathologies in APP/PS1 transgenic mice. J Neurochem. PMID 26991827
- Clark LE et al. (2022) VLDLR and ApoER2 are receptors for multiple alphaviruses. Nature. PMID 34929721
- Tanaka T et al. (2022) Dendritic distribution of CDK5 mRNA and p35 mRNA, and a glutamate-responsive increase of CDK5/p25 complex contribute to tau hyperphosphorylation. Biochim Biophys Acta Gen Subj. PMID 35358667
- López-López S et al. (2021) NOTCH4 Exhibits Anti-Inflammatory Activity in Activated Macrophages by Interfering With Interferon-γ and TLR4 Signaling. Front Immunol. PMID 34925319
- Xabier de Martin 1,Reza Sodaei 1 andGabriel Santpere (2021) settings Open AccessReview Mechanisms of Binding Specificity among bHLH Transcription Factors .
- Taya S et al. (2007) DISC1 regulates the transport of the NUDEL/LIS1/14-3-3epsilon complex through kinesin-1. J Neurosci. PMID 17202468
- Barabás K et al. (2021) Live-Cell Imaging of Single Neurotrophin Receptor Molecules on Human Neurons in Alzheimer's Disease. Int J Mol Sci. PMID 34948057
- Yue CH et al. (2021) RET Regulates Human Medullary Thyroid CancerCell Proliferation through CDK5 and STAT3 Activation. Biomolecules. PMID 34207842
- Hoeing K et al. (2011) Presenilin-1 processing of ErbB4 in fetal type II cells is necessary for control of fetal lung maturation. Biochim Biophys Acta. PMID 21195117
- Chapman DE et al. (2019) Regulation of in vivo dynein force production by CDK5 and 14-3-3ε and KIAA0528. Nat Commun. PMID 30651536
- Pohlkamp T et al. (2017) Functional Roles of the Interaction of APP and Lipoprotein Receptors. Front Mol Neurosci. PMID 28298885
- Loers G et al. (2022) The Cell Adhesion Molecule L1 Interacts with Methyl CpG Binding Protein 2 via Its Intracellular Domain. Int J Mol Sci. PMID 35408913
- Hellwig S et al. (2012) Reelin together with ApoER2 regulates interneuron migration in the olfactory bulb. PLoS One. PMID 23209795
- Heldsinger A et al. (2014) Ghrelin induces leptin resistance by activation of suppressor of cytokine signaling 3 expression in male rats: implications in satiety regulation. Endocrinology. PMID 25060362
- Gavín R et al. (2010) Involvement of Dab1 in APP processing and beta-amyloid deposition in sporadic Creutzfeldt-Jakob patients. Neurobiol Dis. PMID 19853035
- Li H et al. (2022) Colony‑stimulating factor CSF2 mediates the phenotypic plasticity of small‑cell lung cancer by regulating the p‑STAT3/MYC pathway. Oncol Rep. PMID 35583004
- Su J et al. (2013) Contributions of VLDLR and LRP8 in the establishment of retinogeniculate projections. Neural Dev. PMID 23758727
- Yamada Y et al. (2021) Clinical and Biological Features of Neuroendocrine Prostate Cancer. Curr Oncol Rep. PMID 33433737
- Terabayashi T et al. (2007) Polarity-regulating kinase partitioning-defective 1/microtubule affinity-regulating kinase 2 negatively regulates development of dendrites on hippocampal neurons. J Neurosci. PMID 18045904
- Sheng X et al. (2022) The Bioinformatical Identification of Potential Biomarkers in Heart Failure Diagnosis and Treatment. Genet Res (Camb). PMID 35645616
- Flora A et al. (2007) The E-protein Tcf4 interacts with Math1 to regulate differentiation of a specific subset of neuronal progenitors. Proc Natl Acad Sci U S A. PMID 17878293
- Patrick GN et al. (1999) Conversion of p35 to p25 deregulates Cdk5 activity and promotes neurodegeneration. Nature. PMID 10604467
- He R et al. (2021) Knockdown of Lingo-1 by short hairpin RNA promotes cognitive function recovery in a status convulsion model. 3 Biotech. PMID 34221810
- Mukherjee S et al. (2016) REST regulation of gene networks in adult neural stem cells. Nat Commun. PMID 27819263
- Kawaguchi D et al. (2013) Dll1 maintains quiescence of adult neural stem cells and segregates asymmetrically during mitosis. Nat Commun. PMID 23695674
- Liqing Wang 1, Chao Yu 2, Xiaobo Sun 3, Sun-On Chan (2018) Dynamic expression of p75 NTR and Lingo-1 during development of mouse retinofugal pathway Neurosci Lett. PMID 30201307
- Wang B et al. (2022) Numb and Numblike regulate sarcomere assembly and maintenance. J Clin Invest. PMID 35104799
- Lee HJ et al. (2022) Characterization of KRC-108 as a TrkA Kinase Inhibitor with Anti-Tumor Effects. Biomol Ther (Seoul). PMID 35264466
- Qian Y et al. (2014) KIF5B-RET fusion kinase promotes cell growth by multilevel activation of STAT3 in lung cancer. Mol Cancer. PMID 25047660
- Guo J et al. (2022) C-X-C motif chemokine ligand 12 (CXCL12)/C-X-C motif chemokine receptor 7(CXCR7) regulates epithelial-mesenchymal transition process and promotes the metastasis of esophageal cancer by activating signal transducer and activator of transcription 3 (STAT3) pathway. Bioengineered. PMID 35264069
- Koopman B et al. (2022) Detection ofNTRKFusions and TRK Expression and Performance of pan-TRK Immunohistochemistry in Routine Diagnostics: Results from a Nationwide Community-Based Cohort. Diagnostics (Basel). PMID 35328221
- Al-Harbi NO et al. (2022) Lck signaling inhibition causes improvement in clinical features of psoriatic inflammation through reduction in inflammatory cytokines in CD4+ T cells in imiquimod mouse model. Cell Immunol. PMID 35576719
- Jie Yang, John R Horton, Jia Li, Yun Huang, Xing Zhang, Robert M Blumenthal, Xiaodong Cheng (2019) Structural basis for preferential binding of human TCF4 to DNA containing 5-carboxylcytosine .
- Regua AT et al. (2021) TrkA Interacts with and Phosphorylates STAT3 to Enhance Gene Transcription and Promote Breast Cancer Stem Cells in Triple-Negative and HER2-Enriched Breast Cancers. Cancers (Basel). PMID 34066153
- Robledinos-Antón N et al. (2020) TAZ Represses the Neuronal Commitment of Neural Stem Cells. Cells. PMID 33023162
- Zhang Q et al. (2022) Induction of Transcriptional Inhibitor Hairy and Enhancer of Split Homolog-1 and the Related Repression of Tumor-Suppressor Thioredoxin-Interacting Protein Are Important Components of Cell-Transformation Program Imposed by Oncogenic Kinase Nucleophosmin-Anaplastic Lymphoma Kinase. Am J Pathol. PMID 35640677
- Li Z et al. (2018) Integrative computational evaluation of genetic markers for Alzheimer's disease. Saudi J Biol Sci. PMID 30108454